Pyrimidine metabolism in Homo sapiens (part 2 of 2)
Subsystem of ecHumanGEM (ecModels, model), a genome-scale metabolic model of Homo sapiens. It holds 398 reactions and 76 genes.

217. (arm)
   CMP + H2O -> pmet_HMR_4177  (cytosol)
   Genes: ACP3 or NT5C2 or NT5C1A or NT5C3A or NT5C or NT5E or NT5C3B or RBAK or NT5C1B or NT5M or NT5C1B-RDH14

218. (No1)
   9.6117e-07 prot_P15309 + pmet_HMR_4177 -> cytidine + Pi  (cytosol)
   Genes: ACP3

219. (arm)
   cytidine + GTP -> pmet_HMR_4182  (cytosol)
   Genes: FAM20B or FN3KRP or NOL9 or FN3K or FGGY

220. (No1)
   8.6806e-05 prot_O75063 + pmet_HMR_4182 -> CMP + GDP + H+  (cytosol)
   Genes: FAM20B

221. (No2)
   8.6806e-05 prot_Q9HA64 + pmet_HMR_4182 -> CMP + GDP + H+  (cytosol)
   Genes: FN3KRP

222. (No3)
   8.6806e-05 prot_Q5SY16 + pmet_HMR_4182 -> CMP + GDP + H+  (cytosol)
   Genes: NOL9

223. (No4)
   8.6806e-05 prot_Q9H479 + pmet_HMR_4182 -> CMP + GDP + H+  (cytosol)
   Genes: FN3K

224. (No5)
   8.6806e-05 prot_Q96C11 + pmet_HMR_4182 -> CMP + GDP + H+  (cytosol)
   Genes: FGGY

225. (arm)
   cytidine + H2O -> pmet_HMR_4580  (cytosol)
   Genes: AICDA or CDA or APOBEC4

226. (No1)
   2.8935e-07 prot_Q9GZX7 + pmet_HMR_4580 -> NH3 + uridine  (cytosol)
   Genes: AICDA

227. (No2)
   2.8935e-07 prot_P32320 + pmet_HMR_4580 -> NH3 + uridine  (cytosol)
   Genes: CDA

228. (No3)
   pmet_HMR_4580 + 2.8935e-07 prot_Q8WW27 -> NH3 + uridine  (cytosol)
   Genes: APOBEC4

229. (No2)
   9.6117e-07 prot_P49902 + pmet_HMR_4177 -> cytidine + Pi  (cytosol)
   Genes: NT5C2

230. (No3)
   9.6117e-07 prot_Q9BXI3 + pmet_HMR_4177 -> cytidine + Pi  (cytosol)
   Genes: NT5C1A

231. (No4)
   9.6117e-07 prot_Q9H0P0 + pmet_HMR_4177 -> cytidine + Pi  (cytosol)
   Genes: NT5C3A

232. (No5)
   2.8607e-07 prot_Q8TCD5 + pmet_HMR_4177 -> cytidine + Pi  (cytosol)
   Genes: NT5C

233. (No6)
   9.6117e-07 prot_P21589 + pmet_HMR_4177 -> cytidine + Pi  (cytosol)
   Genes: NT5E

234. (No7)
   9.6117e-07 prot_Q969T7 + pmet_HMR_4177 -> cytidine + Pi  (cytosol)
   Genes: NT5C3B

235. (No8)
   2.8607e-07 prot_Q9NYW8 + pmet_HMR_4177 -> cytidine + Pi  (cytosol)
   Genes: RBAK

236. (No9)
   9.6117e-07 prot_Q96P26 + pmet_HMR_4177 -> cytidine + Pi  (cytosol)
   Genes: NT5C1B

237. (No10)
   2.8607e-07 prot_Q9NPB1 + pmet_HMR_4177 -> cytidine + Pi  (cytosol)
   Genes: NT5M

238. (arm)
   CMP + H2O -> pmet_HMR_4179  (extracellular)
   Genes: ACP3 or NT5C2 or NT5C1A or NT5C3A or NT5C or NT5E or NT5C3B or RBAK or NT5C1B or NT5M or NT5C1B-RDH14

239. (No1)
   9.6117e-07 prot_P15309 [cytosol] + pmet_HMR_4179 [extracellular] -> cytidine [extracellular] + Pi [extracellular]
   Genes: ACP3

240. (No2)
   9.6117e-07 prot_P49902 [cytosol] + pmet_HMR_4179 [extracellular] -> cytidine [extracellular] + Pi [extracellular]
   Genes: NT5C2

241. (No3)
   9.6117e-07 prot_Q9BXI3 [cytosol] + pmet_HMR_4179 [extracellular] -> cytidine [extracellular] + Pi [extracellular]
   Genes: NT5C1A

242. (No4)
   9.6117e-07 prot_Q9H0P0 [cytosol] + pmet_HMR_4179 [extracellular] -> cytidine [extracellular] + Pi [extracellular]
   Genes: NT5C3A

243. (No5)
   2.8607e-07 prot_Q8TCD5 [cytosol] + pmet_HMR_4179 [extracellular] -> cytidine [extracellular] + Pi [extracellular]
   Genes: NT5C

244. (No6)
   9.6117e-07 prot_P21589 [cytosol] + pmet_HMR_4179 [extracellular] -> cytidine [extracellular] + Pi [extracellular]
   Genes: NT5E

245. (No7)
   9.6117e-07 prot_Q969T7 [cytosol] + pmet_HMR_4179 [extracellular] -> cytidine [extracellular] + Pi [extracellular]
   Genes: NT5C3B

246. (No8)
   2.8607e-07 prot_Q9NYW8 [cytosol] + pmet_HMR_4179 [extracellular] -> cytidine [extracellular] + Pi [extracellular]
   Genes: RBAK

247. (No9)
   9.6117e-07 prot_Q96P26 [cytosol] + pmet_HMR_4179 [extracellular] -> cytidine [extracellular] + Pi [extracellular]
   Genes: NT5C1B

248. (No10)
   2.8607e-07 prot_Q9NPB1 [cytosol] + pmet_HMR_4179 [extracellular] -> cytidine [extracellular] + Pi [extracellular]
   Genes: NT5M

249. (arm)
   CTP + H2O -> pmet_HMR_4192  (extracellular)
   Genes: ENTPD1 or ENTPD3 or ENTPD8

250. (No1)
   3.23e-07 prot_P49961 [cytosol] + pmet_HMR_4192 [extracellular] -> CDP [extracellular] + H+ [extracellular] + Pi [extracellular]
   Genes: ENTPD1

251. (arm)
   CDP + H2O -> pmet_HMR_4183  (extracellular)
   Genes: ENTPD1 or ENTPD3 or ENTPD8

252. (No1)
   3.23e-07 prot_P49961 [cytosol] + pmet_HMR_4183 [extracellular] -> CMP [extracellular] + H+ [extracellular] + Pi [extracellular]
   Genes: ENTPD1

253. (No2)
   3.23e-07 prot_O75355 [cytosol] + pmet_HMR_4183 [extracellular] -> CMP [extracellular] + H+ [extracellular] + Pi [extracellular]
   Genes: ENTPD3

254. (No3)
   3.23e-07 prot_Q5MY95 [cytosol] + pmet_HMR_4183 [extracellular] -> CMP [extracellular] + H+ [extracellular] + Pi [extracellular]
   Genes: ENTPD8

255. (No2)
   3.23e-07 prot_O75355 [cytosol] + pmet_HMR_4192 [extracellular] -> CDP [extracellular] + H+ [extracellular] + Pi [extracellular]
   Genes: ENTPD3

256. (No3)
   3.23e-07 prot_Q5MY95 [cytosol] + pmet_HMR_4192 [extracellular] -> CDP [extracellular] + H+ [extracellular] + Pi [extracellular]
   Genes: ENTPD8

257. (No1)
   H2O [extracellular] + UTP [extracellular] + 0.039683 prot_Q9BY32 [cytosol] -> H+ [extracellular] + PPi [extracellular] + UMP [extracellular]
   Genes: ITPA

258. (No1)
   H+ [mitochondria] + NADH [mitochondria] + thymine [mitochondria] + 0.00017361 prot_Q12882 [cytosol] -> dihydrothymine [mitochondria] + NAD+ [mitochondria]
   Genes: DPYD

259. (arm)
   H+ + mitooxidized thioredoxin + NADPH -> pmet_HMR_5417  (mitochondria)
   Genes: TXNRD2 or TXNRD3 or TXNRD1

260. (No1)
   5.9647e-06 prot_Q9NNW7 [cytosol] + pmet_HMR_5417 [mitochondria] -> mitothioredoxin [mitochondria] + NADP+ [mitochondria]
   Genes: TXNRD2

261. (No2)
   5.9647e-06 prot_Q86VQ6 [cytosol] + pmet_HMR_5417 [mitochondria] -> mitothioredoxin [mitochondria] + NADP+ [mitochondria]
   Genes: TXNRD3

262. (No3)
   5.9647e-06 prot_Q16881 [cytosol] + pmet_HMR_5417 [mitochondria] -> mitothioredoxin [mitochondria] + NADP+ [mitochondria]
   Genes: TXNRD1

263. (arm)
   thioredoxin + UTP -> pmet_HMR_6622  (nucleus)
   Genes: (RRM2B and TXN2 and RRM1 and RRM2) or (RRM2B and TXN and RRM1 and RRM2)

264. (No1)
   0.00095785 prot_P23921 [cytosol] + 0.00095785 prot_P31350 [cytosol] + 0.00095785 prot_Q7LG56 [cytosol] + 0.00095785 prot_Q99757 [cytosol] + pmet_HMR_6622 [nucleus] -> dUTP [nucleus] + H2O [nucleus] + oxidized thioredoxin [nucleus]
   Genes: RRM2B and TXN2 and RRM1 and RRM2

265. (No2)
   0.00095785 prot_P23921 [cytosol] + 0.00095785 prot_P31350 [cytosol] + 0.00095785 prot_Q7LG56 [cytosol] + 0.00095785 prot_P10599 [cytosol] + pmet_HMR_6622 [nucleus] -> dUTP [nucleus] + H2O [nucleus] + oxidized thioredoxin [nucleus]
   Genes: RRM2B and TXN and RRM1 and RRM2

266. (No1)
   deoxyuridine [mitochondria] + dGTP [mitochondria] + 9.8503e-07 prot_O00142 [cytosol] -> dGDP [mitochondria] + dUMP [mitochondria] + H+ [mitochondria]
   Genes: TK2

267. (arm)
   dGDP + H2O + mitooxidized thioredoxin -> pmet_HMR_5416  (mitochondria)
   Genes: (RRM2B and TXN2 and RRM1 and RRM2) or (RRM2B and TXN and RRM1 and RRM2)

268. (No1)
   0.00095785 prot_P23921 [cytosol] + 0.00095785 prot_P31350 [cytosol] + 0.00095785 prot_Q7LG56 [cytosol] + 0.00095785 prot_Q99757 [cytosol] + pmet_HMR_5416 [mitochondria] -> GDP [mitochondria] + mitothioredoxin [mitochondria]
   Genes: RRM2B and TXN2 and RRM1 and RRM2

269. (No2)
   0.00095785 prot_P23921 [cytosol] + 0.00095785 prot_P31350 [cytosol] + 0.00095785 prot_Q7LG56 [cytosol] + 0.00095785 prot_P10599 [cytosol] + pmet_HMR_5416 [mitochondria] -> GDP [mitochondria] + mitothioredoxin [mitochondria]
   Genes: RRM2B and TXN and RRM1 and RRM2

270. (reversible) (arm)
   ATP + UDP -> pmet_HMR_4006_REV  (cytosol)
   Genes: NME1-NME2 or NME3 or NME4 or NME5 or NME7 or NME6 or NME1 or NME2

271. (reversible) (No1)
   3.1584e-07 prot_Q13232 + pmet_HMR_4006_REV -> ADP + UTP  (cytosol)
   Genes: NME3

272. (reversible) (No2)
   3.1584e-07 prot_O00746 + pmet_HMR_4006_REV -> ADP + UTP  (cytosol)
   Genes: NME4

273. (reversible) (No3)
   3.1584e-07 prot_P56597 + pmet_HMR_4006_REV -> ADP + UTP  (cytosol)
   Genes: NME5

274. (reversible) (No4)
   3.1584e-07 prot_Q9Y5B8 + pmet_HMR_4006_REV -> ADP + UTP  (cytosol)
   Genes: NME7

275. (reversible) (No5)
   3.1584e-07 prot_O75414 + pmet_HMR_4006_REV -> ADP + UTP  (cytosol)
   Genes: NME6

276. (reversible) (No6)
   3.1584e-07 prot_P15531 + pmet_HMR_4006_REV -> ADP + UTP  (cytosol)
   Genes: NME1

277. (reversible) (No7)
   3.1584e-07 prot_P22392 + pmet_HMR_4006_REV -> ADP + UTP  (cytosol)
   Genes: NME2

278. HMR_4672, EC 3.5.4.13
   dCTP + H2O -> dUTP + NH3  (cytosol)

279. (arm)
   ADP + CTP -> pmet_HMR_4030  (mitochondria)
   Genes: NME1-NME2 or NME3 or NME4 or NME5 or NME7 or NME6 or NME1 or NME2

280. (No1)
   3.5476e-07 prot_Q13232 [cytosol] + pmet_HMR_4030 [mitochondria] -> ATP [mitochondria] + CDP [mitochondria]
   Genes: NME3

281. (reversible) (arm)
   ATP + CDP -> pmet_HMR_4030_REV  (mitochondria)
   Genes: NME1-NME2 or NME3 or NME4 or NME5 or NME7 or NME6 or NME1 or NME2

282. (reversible) (No1)
   3.1584e-07 prot_Q13232 [cytosol] + pmet_HMR_4030_REV [mitochondria] -> ADP [mitochondria] + CTP [mitochondria]
   Genes: NME3

283. (reversible) (No2)
   3.1584e-07 prot_O00746 [cytosol] + pmet_HMR_4030_REV [mitochondria] -> ADP [mitochondria] + CTP [mitochondria]
   Genes: NME4

284. (reversible) (No3)
   3.1584e-07 prot_P56597 [cytosol] + pmet_HMR_4030_REV [mitochondria] -> ADP [mitochondria] + CTP [mitochondria]
   Genes: NME5

285. (reversible) (No4)
   3.1584e-07 prot_Q9Y5B8 [cytosol] + pmet_HMR_4030_REV [mitochondria] -> ADP [mitochondria] + CTP [mitochondria]
   Genes: NME7

286. (reversible) (No5)
   3.1584e-07 prot_O75414 [cytosol] + pmet_HMR_4030_REV [mitochondria] -> ADP [mitochondria] + CTP [mitochondria]
   Genes: NME6

287. (reversible) (No6)
   3.1584e-07 prot_P15531 [cytosol] + pmet_HMR_4030_REV [mitochondria] -> ADP [mitochondria] + CTP [mitochondria]
   Genes: NME1

288. (reversible) (No7)
   3.1584e-07 prot_P22392 [cytosol] + pmet_HMR_4030_REV [mitochondria] -> ADP [mitochondria] + CTP [mitochondria]
   Genes: NME2

289. (No2)
   3.5476e-07 prot_O00746 [cytosol] + pmet_HMR_4030 [mitochondria] -> ATP [mitochondria] + CDP [mitochondria]
   Genes: NME4

290. (No3)
   1.055e-07 prot_P56597 [cytosol] + pmet_HMR_4030 [mitochondria] -> ATP [mitochondria] + CDP [mitochondria]
   Genes: NME5

291. (No4)
   3.5476e-07 prot_Q9Y5B8 [cytosol] + pmet_HMR_4030 [mitochondria] -> ATP [mitochondria] + CDP [mitochondria]
   Genes: NME7

292. (No5)
   3.5476e-07 prot_O75414 [cytosol] + pmet_HMR_4030 [mitochondria] -> ATP [mitochondria] + CDP [mitochondria]
   Genes: NME6

293. (No6)
   3.5476e-07 prot_P15531 [cytosol] + pmet_HMR_4030 [mitochondria] -> ATP [mitochondria] + CDP [mitochondria]
   Genes: NME1

294. (No7)
   1.055e-07 prot_P22392 [cytosol] + pmet_HMR_4030 [mitochondria] -> ATP [mitochondria] + CDP [mitochondria]
   Genes: NME2

295. (arm)
   ADP + dCTP -> pmet_HMR_4670  (cytosol)
   Genes: NME1-NME2 or NME3 or NME4 or NME5 or NME7 or NME6 or NME1 or NME2

296. (No1)
   3.5476e-07 prot_Q13232 + pmet_HMR_4670 -> ATP + dCDP  (cytosol)
   Genes: NME3

297. (No1)
   ADP + dCDP + 1.4775e-06 prot_P30085 -> ATP + dCMP  (cytosol)
   Genes: CMPK1

298. (arm)
   dCMP + H2O -> pmet_HMR_4510  (cytosol)
   Genes: ACP3 or NT5C2 or NT5C1A or NT5C3A or NT5C or NT5E or NT5C3B or RBAK or NT5C1B or NT5M or NT5C1B-RDH14

299. (No1)
   9.6117e-07 prot_P15309 + pmet_HMR_4510 -> deoxycytidine + Pi  (cytosol)
   Genes: ACP3

300. (No1)
   ATP + deoxycytidine + 0.00069444 prot_P27707 -> ADP + dCMP + H+  (cytosol)
   Genes: DCK

301. (reversible) (No1)
   ATP + dCMP + 3.1584e-07 prot_P30085 -> ADP + dCDP  (cytosol)
   Genes: CMPK1

302. (reversible) (arm)
   ATP + dCDP -> pmet_HMR_4670_REV  (cytosol)
   Genes: NME1-NME2 or NME3 or NME4 or NME5 or NME7 or NME6 or NME1 or NME2

303. (reversible) (No1)
   3.1584e-07 prot_Q13232 + pmet_HMR_4670_REV -> ADP + dCTP  (cytosol)
   Genes: NME3

304. (reversible) (No2)
   3.1584e-07 prot_O00746 + pmet_HMR_4670_REV -> ADP + dCTP  (cytosol)
   Genes: NME4

305. (reversible) (No3)
   3.1584e-07 prot_P56597 + pmet_HMR_4670_REV -> ADP + dCTP  (cytosol)
   Genes: NME5

306. (reversible) (No4)
   3.1584e-07 prot_Q9Y5B8 + pmet_HMR_4670_REV -> ADP + dCTP  (cytosol)
   Genes: NME7

307. (reversible) (No5)
   3.1584e-07 prot_O75414 + pmet_HMR_4670_REV -> ADP + dCTP  (cytosol)
   Genes: NME6

308. (reversible) (No6)
   3.1584e-07 prot_P15531 + pmet_HMR_4670_REV -> ADP + dCTP  (cytosol)
   Genes: NME1

309. (reversible) (No7)
   3.1584e-07 prot_P22392 + pmet_HMR_4670_REV -> ADP + dCTP  (cytosol)
   Genes: NME2

310. (arm)
   deoxycytidine + H2O -> pmet_HMR_4514  (cytosol)
   Genes: AICDA or CDA

311. (No1)
   pmet_HMR_4514 + 2.8935e-07 prot_Q9GZX7 -> deoxyuridine + NH3  (cytosol)
   Genes: AICDA

312. (No2)
   pmet_HMR_4514 + 2.8935e-07 prot_P32320 -> deoxyuridine + NH3  (cytosol)
   Genes: CDA

313. (No2)
   9.6117e-07 prot_P49902 + pmet_HMR_4510 -> deoxycytidine + Pi  (cytosol)
   Genes: NT5C2

314. (No3)
   9.6117e-07 prot_Q9BXI3 + pmet_HMR_4510 -> deoxycytidine + Pi  (cytosol)
   Genes: NT5C1A

315. (No4)
   9.6117e-07 prot_Q9H0P0 + pmet_HMR_4510 -> deoxycytidine + Pi  (cytosol)
   Genes: NT5C3A

316. (No5)
   2.8607e-07 prot_Q8TCD5 + pmet_HMR_4510 -> deoxycytidine + Pi  (cytosol)
   Genes: NT5C

317. (No6)
   9.6117e-07 prot_P21589 + pmet_HMR_4510 -> deoxycytidine + Pi  (cytosol)
   Genes: NT5E

318. (No7)
   9.6117e-07 prot_Q969T7 + pmet_HMR_4510 -> deoxycytidine + Pi  (cytosol)
   Genes: NT5C3B

319. (No8)
   2.8607e-07 prot_Q9NYW8 + pmet_HMR_4510 -> deoxycytidine + Pi  (cytosol)
   Genes: RBAK

320. (No9)
   9.6117e-07 prot_Q96P26 + pmet_HMR_4510 -> deoxycytidine + Pi  (cytosol)
   Genes: NT5C1B

321. (No10)
   2.8607e-07 prot_Q9NPB1 + pmet_HMR_4510 -> deoxycytidine + Pi  (cytosol)
   Genes: NT5M

322. (No2)
   3.5476e-07 prot_O00746 + pmet_HMR_4670 -> ATP + dCDP  (cytosol)
   Genes: NME4

323. (No3)
   1.055e-07 prot_P56597 + pmet_HMR_4670 -> ATP + dCDP  (cytosol)
   Genes: NME5

324. (No4)
   3.5476e-07 prot_Q9Y5B8 + pmet_HMR_4670 -> ATP + dCDP  (cytosol)
   Genes: NME7

325. (No5)
   3.5476e-07 prot_O75414 + pmet_HMR_4670 -> ATP + dCDP  (cytosol)
   Genes: NME6

326. (No6)
   3.5476e-07 prot_P15531 + pmet_HMR_4670 -> ATP + dCDP  (cytosol)
   Genes: NME1

327. (No7)
   1.055e-07 prot_P22392 + pmet_HMR_4670 -> ATP + dCDP  (cytosol)
   Genes: NME2

328. (arm)
   dADP + dTTP -> pmet_HMR_6615  (mitochondria)
   Genes: NME1-NME2 or NME3 or NME4 or NME5 or NME7 or NME6 or NME1 or NME2

329. (No1)
   3.1584e-07 prot_Q13232 [cytosol] + pmet_HMR_6615 [mitochondria] -> dATP [mitochondria] + dTDP [mitochondria]
   Genes: NME3

330. (reversible) (arm)
   dATP + dTDP -> pmet_HMR_6615_REV  (mitochondria)
   Genes: NME1-NME2 or NME3 or NME4 or NME5 or NME7 or NME6 or NME1 or NME2

331. (reversible) (No1)
   3.1584e-07 prot_Q13232 [cytosol] + pmet_HMR_6615_REV [mitochondria] -> dADP [mitochondria] + dTTP [mitochondria]
   Genes: NME3

332. (arm)
   dADP + H2O + mitooxidized thioredoxin -> pmet_HMR_5415  (mitochondria)
   Genes: (RRM2B and TXN2 and RRM1 and RRM2) or (RRM2B and TXN and RRM1 and RRM2)

333. (No1)
   0.00095785 prot_P23921 [cytosol] + 0.00095785 prot_P31350 [cytosol] + 0.00095785 prot_Q7LG56 [cytosol] + 0.00095785 prot_Q99757 [cytosol] + pmet_HMR_5415 [mitochondria] -> ADP [mitochondria] + mitothioredoxin [mitochondria]
   Genes: RRM2B and TXN2 and RRM1 and RRM2

334. (No2)
   0.00095785 prot_P23921 [cytosol] + 0.00095785 prot_P31350 [cytosol] + 0.00095785 prot_Q7LG56 [cytosol] + 0.00095785 prot_P10599 [cytosol] + pmet_HMR_5415 [mitochondria] -> ADP [mitochondria] + mitothioredoxin [mitochondria]
   Genes: RRM2B and TXN and RRM1 and RRM2

335. (No1)
   dADP [mitochondria] + dTDP [mitochondria] + 5.787e-05 prot_P23919 [cytosol] -> dATP [mitochondria] + dTMP [mitochondria]
   Genes: DTYMK

336. (reversible) (No1)
   dATP [mitochondria] + dTMP [mitochondria] + 9.2593e-05 prot_P23919 [cytosol] -> dADP [mitochondria] + dTDP [mitochondria]
   Genes: DTYMK

337. (arm)
   dTMP + H2O -> pmet_HMR_4484  (mitochondria)
   Genes: ACP3 or NT5C2 or NT5C1A or NT5C3A or NT5C or NT5E or NT5C3B or RBAK or NT5C1B or NT5M or NT5C1B-RDH14

338. (No1)
   9.6117e-07 prot_P15309 [cytosol] + pmet_HMR_4484 [mitochondria] -> Pi [mitochondria] + thymidine [mitochondria]
   Genes: ACP3

339. (No2)
   9.6117e-07 prot_P49902 [cytosol] + pmet_HMR_4484 [mitochondria] -> Pi [mitochondria] + thymidine [mitochondria]
   Genes: NT5C2

340. (No3)
   9.6117e-07 prot_Q9BXI3 [cytosol] + pmet_HMR_4484 [mitochondria] -> Pi [mitochondria] + thymidine [mitochondria]
   Genes: NT5C1A

341. (No4)
   9.6117e-07 prot_Q9H0P0 [cytosol] + pmet_HMR_4484 [mitochondria] -> Pi [mitochondria] + thymidine [mitochondria]
   Genes: NT5C3A

342. (No5)
   2.8607e-07 prot_Q8TCD5 [cytosol] + pmet_HMR_4484 [mitochondria] -> Pi [mitochondria] + thymidine [mitochondria]
   Genes: NT5C

343. (No6)
   9.6117e-07 prot_P21589 [cytosol] + pmet_HMR_4484 [mitochondria] -> Pi [mitochondria] + thymidine [mitochondria]
   Genes: NT5E

344. (No7)
   9.6117e-07 prot_Q969T7 [cytosol] + pmet_HMR_4484 [mitochondria] -> Pi [mitochondria] + thymidine [mitochondria]
   Genes: NT5C3B

345. (No8)
   2.8607e-07 prot_Q9NYW8 [cytosol] + pmet_HMR_4484 [mitochondria] -> Pi [mitochondria] + thymidine [mitochondria]
   Genes: RBAK

346. (No9)
   9.6117e-07 prot_Q96P26 [cytosol] + pmet_HMR_4484 [mitochondria] -> Pi [mitochondria] + thymidine [mitochondria]
   Genes: NT5C1B

347. (No10)
   2.8607e-07 prot_Q9NPB1 [cytosol] + pmet_HMR_4484 [mitochondria] -> Pi [mitochondria] + thymidine [mitochondria]
   Genes: NT5M

348. DTMP Kinase in Mitochondria (No1)
   ATP [mitochondria] + dTMP [mitochondria] + 9.2593e-05 prot_P23919 [cytosol] -> ADP [mitochondria] + dTDP [mitochondria]
   Genes: DTYMK

349. (reversible) (No2)
   3.1584e-07 prot_O00746 [cytosol] + pmet_HMR_6615_REV [mitochondria] -> dADP [mitochondria] + dTTP [mitochondria]
   Genes: NME4

350. (reversible) (No3)
   3.1584e-07 prot_P56597 [cytosol] + pmet_HMR_6615_REV [mitochondria] -> dADP [mitochondria] + dTTP [mitochondria]
   Genes: NME5

351. (reversible) (No4)
   3.1584e-07 prot_Q9Y5B8 [cytosol] + pmet_HMR_6615_REV [mitochondria] -> dADP [mitochondria] + dTTP [mitochondria]
   Genes: NME7

352. (reversible) (No5)
   3.1584e-07 prot_O75414 [cytosol] + pmet_HMR_6615_REV [mitochondria] -> dADP [mitochondria] + dTTP [mitochondria]
   Genes: NME6

353. (reversible) (No6)
   3.1584e-07 prot_P15531 [cytosol] + pmet_HMR_6615_REV [mitochondria] -> dADP [mitochondria] + dTTP [mitochondria]
   Genes: NME1

354. (reversible) (No7)
   3.1584e-07 prot_P22392 [cytosol] + pmet_HMR_6615_REV [mitochondria] -> dADP [mitochondria] + dTTP [mitochondria]
   Genes: NME2

355. (No2)
   3.1584e-07 prot_O00746 [cytosol] + pmet_HMR_6615 [mitochondria] -> dATP [mitochondria] + dTDP [mitochondria]
   Genes: NME4

356. (No3)
   1.055e-07 prot_P56597 [cytosol] + pmet_HMR_6615 [mitochondria] -> dATP [mitochondria] + dTDP [mitochondria]
   Genes: NME5

357. (No4)
   3.1584e-07 prot_Q9Y5B8 [cytosol] + pmet_HMR_6615 [mitochondria] -> dATP [mitochondria] + dTDP [mitochondria]
   Genes: NME7

358. (No5)
   3.1584e-07 prot_O75414 [cytosol] + pmet_HMR_6615 [mitochondria] -> dATP [mitochondria] + dTDP [mitochondria]
   Genes: NME6

359. (No6)
   3.1584e-07 prot_P15531 [cytosol] + pmet_HMR_6615 [mitochondria] -> dATP [mitochondria] + dTDP [mitochondria]
   Genes: NME1

360. (No7)
   1.055e-07 prot_P22392 [cytosol] + pmet_HMR_6615 [mitochondria] -> dATP [mitochondria] + dTDP [mitochondria]
   Genes: NME2

361. (arm)
   dADP + dTTP -> pmet_HMR_6616  (nucleus)
   Genes: NME1-NME2 or NME3 or NME4 or NME5 or NME7 or NME6 or NME1 or NME2

362. (No1)
   3.1584e-07 prot_Q13232 [cytosol] + pmet_HMR_6616 [nucleus] -> dATP [nucleus] + dTDP [nucleus]
   Genes: NME3

363. (reversible) (arm)
   dATP + dTDP -> pmet_HMR_6616_REV  (nucleus)
   Genes: NME1-NME2 or NME3 or NME4 or NME5 or NME7 or NME6 or NME1 or NME2

364. (reversible) (No1)
   3.1584e-07 prot_Q13232 [cytosol] + pmet_HMR_6616_REV [nucleus] -> dADP [nucleus] + dTTP [nucleus]
   Genes: NME3

365. (No1)
   dADP [nucleus] + dTDP [nucleus] + 5.787e-05 prot_P23919 [cytosol] -> dATP [nucleus] + dTMP [nucleus]
   Genes: DTYMK

366. (reversible) (No1)
   dATP [nucleus] + dTMP [nucleus] + 9.2593e-05 prot_P23919 [cytosol] -> dADP [nucleus] + dTDP [nucleus]
   Genes: DTYMK

367. (reversible) (No2)
   3.1584e-07 prot_O00746 [cytosol] + pmet_HMR_6616_REV [nucleus] -> dADP [nucleus] + dTTP [nucleus]
   Genes: NME4

368. (reversible) (No3)
   3.1584e-07 prot_P56597 [cytosol] + pmet_HMR_6616_REV [nucleus] -> dADP [nucleus] + dTTP [nucleus]
   Genes: NME5

369. (reversible) (No4)
   3.1584e-07 prot_Q9Y5B8 [cytosol] + pmet_HMR_6616_REV [nucleus] -> dADP [nucleus] + dTTP [nucleus]
   Genes: NME7

370. (reversible) (No5)
   3.1584e-07 prot_O75414 [cytosol] + pmet_HMR_6616_REV [nucleus] -> dADP [nucleus] + dTTP [nucleus]
   Genes: NME6

371. (reversible) (No6)
   3.1584e-07 prot_P15531 [cytosol] + pmet_HMR_6616_REV [nucleus] -> dADP [nucleus] + dTTP [nucleus]
   Genes: NME1

372. (reversible) (No7)
   3.1584e-07 prot_P22392 [cytosol] + pmet_HMR_6616_REV [nucleus] -> dADP [nucleus] + dTTP [nucleus]
   Genes: NME2

373. (No2)
   3.1584e-07 prot_O00746 [cytosol] + pmet_HMR_6616 [nucleus] -> dATP [nucleus] + dTDP [nucleus]
   Genes: NME4

374. (No3)
   1.055e-07 prot_P56597 [cytosol] + pmet_HMR_6616 [nucleus] -> dATP [nucleus] + dTDP [nucleus]
   Genes: NME5

375. (No4)
   3.1584e-07 prot_Q9Y5B8 [cytosol] + pmet_HMR_6616 [nucleus] -> dATP [nucleus] + dTDP [nucleus]
   Genes: NME7

376. (No5)
   3.1584e-07 prot_O75414 [cytosol] + pmet_HMR_6616 [nucleus] -> dATP [nucleus] + dTDP [nucleus]
   Genes: NME6

377. (No6)
   3.1584e-07 prot_P15531 [cytosol] + pmet_HMR_6616 [nucleus] -> dATP [nucleus] + dTDP [nucleus]
   Genes: NME1

378. (No7)
   1.055e-07 prot_P22392 [cytosol] + pmet_HMR_6616 [nucleus] -> dATP [nucleus] + dTDP [nucleus]
   Genes: NME2

379. (No1)
   2-methyl-3-oxopropanoate [mitochondria] + alanine [mitochondria] + 2.2474e-07 prot_Q9BYV1 [cytosol] -> D-3-amino-isobutanoate [mitochondria] + pyruvate [mitochondria]
   Genes: AGXT2

380. (reversible) (No1)
   D-3-amino-isobutanoate [mitochondria] + pyruvate [mitochondria] + 9.5785e-06 prot_Q9BYV1 [cytosol] -> 2-methyl-3-oxopropanoate [mitochondria] + alanine [mitochondria]
   Genes: AGXT2

381. 2-Deoxyguanosine 5-Triphosphate Pyrophosphohydrolase (No1)
   H2O [extracellular] + dGTP [extracellular] + 1.7693e-05 prot_Q9BY32 [cytosol] -> H+ [extracellular] + PPi [extracellular] + dGMP [extracellular]
   Genes: ITPA

382. 2-Deoxyguanosine 5-Triphosphate Pyrophosphohydrolase (reversible) (No1)
   H+ [extracellular] + PPi [extracellular] + dGMP [extracellular] + 1.1574e-06 prot_Q9BY32 [cytosol] -> H2O [extracellular] + dGTP [extracellular]
   Genes: ITPA

383. DTDP Diphosphohydrolase (arm)
   H2O + dTDP -> pmet_r0494  (extracellular)
   Genes: ENTPD1 or ENTPD3 or ENTPD8

384. DTDP Diphosphohydrolase (No1)
   3.23e-07 prot_P49961 [cytosol] + pmet_r0494 [extracellular] -> H+ [extracellular] + Pi [extracellular] + dTMP [extracellular]
   Genes: ENTPD1

385. DTDP Diphosphohydrolase (reversible) (arm)
   H+ + Pi + dTMP -> pmet_r0494_REV  (extracellular)
   Genes: ENTPD1 or ENTPD3 or ENTPD8

386. DTDP Diphosphohydrolase (reversible) (No1)
   3.23e-07 prot_P49961 [cytosol] + pmet_r0494_REV [extracellular] -> H2O [extracellular] + dTDP [extracellular]
   Genes: ENTPD1

387. DTTP Nucleotidohydrolase (reversible) (arm)
   H+ + Pi + dTDP -> pmet_r0497_REV  (extracellular)
   Genes: ENTPD1 or ENTPD3 or ENTPD8

388. DTTP Nucleotidohydrolase (reversible) (No1)
   3.23e-07 prot_P49961 [cytosol] + pmet_r0497_REV [extracellular] -> H2O [extracellular] + dTTP [extracellular]
   Genes: ENTPD1

389. DTTP Nucleotidohydrolase (arm)
   H2O + dTTP -> pmet_r0497  (extracellular)
   Genes: ENTPD1 or ENTPD3 or ENTPD8

390. DTTP Nucleotidohydrolase (No1)
   3.23e-07 prot_P49961 [cytosol] + pmet_r0497 [extracellular] -> H+ [extracellular] + Pi [extracellular] + dTDP [extracellular]
   Genes: ENTPD1

391. DTTP Nucleotidohydrolase (No2)
   3.23e-07 prot_O75355 [cytosol] + pmet_r0497 [extracellular] -> H+ [extracellular] + Pi [extracellular] + dTDP [extracellular]
   Genes: ENTPD3

392. DTTP Nucleotidohydrolase (No3)
   3.23e-07 prot_Q5MY95 [cytosol] + pmet_r0497 [extracellular] -> H+ [extracellular] + Pi [extracellular] + dTDP [extracellular]
   Genes: ENTPD8

393. DTTP Nucleotidohydrolase (reversible) (No2)
   3.23e-07 prot_O75355 [cytosol] + pmet_r0497_REV [extracellular] -> H2O [extracellular] + dTTP [extracellular]
   Genes: ENTPD3

394. DTTP Nucleotidohydrolase (reversible) (No3)
   3.23e-07 prot_Q5MY95 [cytosol] + pmet_r0497_REV [extracellular] -> H2O [extracellular] + dTTP [extracellular]
   Genes: ENTPD8

395. DTDP Diphosphohydrolase (reversible) (No2)
   3.23e-07 prot_O75355 [cytosol] + pmet_r0494_REV [extracellular] -> H2O [extracellular] + dTDP [extracellular]
   Genes: ENTPD3

396. DTDP Diphosphohydrolase (reversible) (No3)
   3.23e-07 prot_Q5MY95 [cytosol] + pmet_r0494_REV [extracellular] -> H2O [extracellular] + dTDP [extracellular]
   Genes: ENTPD8

397. DTDP Diphosphohydrolase (No2)
   3.23e-07 prot_O75355 [cytosol] + pmet_r0494 [extracellular] -> H+ [extracellular] + Pi [extracellular] + dTMP [extracellular]
   Genes: ENTPD3

398. DTDP Diphosphohydrolase (No3)
   3.23e-07 prot_Q5MY95 [cytosol] + pmet_r0494 [extracellular] -> H+ [extracellular] + Pi [extracellular] + dTMP [extracellular]
   Genes: ENTPD8